Hexose metabolism in Callorhinchus milii

Class: Carbohydrate metabolism. Proteins placed by automatic annotation (unreviewed entries).

Member: aldose 1-epimerase (EC 5.1.3.3). Genes: V9KRL7, ENSCMIG00000005884.1 (A0A4W3H6E3)
  alpha-D-glucose = beta-D-glucose [RHEA:10264]
  alpha-D-galactose = beta-D-galactose [RHEA:28675]
Member: hexokinase (EC 2.7.1.1); glucokinase (EC 2.7.1.2). Genes: ENSCMIG00000001846.1 (A0A4W3GK42), LOC103190174 (A0A4W3GYN6), LOC103185836 (A0A4W3JPZ8), LOC103185837 (A0A4W3JQA4)
  D-glucose + ATP = D-glucose 6-phosphate + ADP + H(+) [RHEA:17825]
  a D-hexose + ATP = a D-hexose 6-phosphate + ADP + H(+) [RHEA:22740]
Member: hexokinase (EC 2.7.1.1); glucokinase (EC 2.7.1.2). Genes: V9K9M6, V9L643, ENSCMIG00000000727.1 (A0A4W3GFZ7), LOC103190177 (A0A4W3GGS6), ENSCMIG00000001846.1 (A0A4W3GKP8), ENSCMIG00000002986.1 (A0A4W3GSK2), LOC103190174 (A0A4W3GVY0), ENSCMIG00000009935.1 (A0A4W3HWY4), LOC103185836 (A0A4W3JPX8), LOC103185837 (A0A4W3K2I4)
  D-glucose + ATP = D-glucose 6-phosphate + ADP + H(+) [RHEA:17825]
  a D-hexose + ATP = a D-hexose 6-phosphate + ADP + H(+) [RHEA:22740]
  D-fructose + ATP = D-fructose 6-phosphate + ADP + H(+) [RHEA:16125]
Member: hexokinase (EC 2.7.1.1); glucokinase (EC 2.7.1.2). Genes: V9KRF7, V9KV75, V9KVS9, gck (A0A4W3HWB0)
  D-glucose + ATP = D-glucose 6-phosphate + ADP + H(+) [RHEA:17825]
  a D-hexose + ATP = a D-hexose 6-phosphate + ADP + H(+) [RHEA:22740]
  D-fructose + ATP = D-fructose 6-phosphate + ADP + H(+) [RHEA:16125]
  D-mannose + ATP = D-mannose 6-phosphate + ADP + H(+) [RHEA:11028]
Other members. Genes: gck (A0A4W3I3U7)
